Organism: Ralstonia solanacearum IPO1609. Proteins placed by automatic annotation (unreviewed entries).

Member: methylisocitrate lyase (EC 4.1.3.30). Genes: prpB2 (RSIPO_03147, A0A7U7JCR0)
  (2S,3R)-3-hydroxybutane-1,2,3-tricarboxylate = pyruvate + succinate [RHEA:16809]

Pathway: propanoate degradation (organic acid metabolism) in Ralstonia solanacearum IPO1609.
